Complex: Predicted complex GALM-MB
Organism: Homo sapiens
Complex Portal accession: CPX-23203

Components:
MB (Myoglobin, UniProt P02144)
GALM (Galactose mutarotase, UniProt Q96C23)

hu.MAP: huMAP3_08530.1
Evidence: machine learning method evidence used in automatic assertion (ECO:0008004)